Protein biosynthesis > ribosome biogenesis > small ribosomal subunit (SSU) > SSU proteome > component RPS6
Zoysia japonica ssp. nagirizaki, MapMan bin assignment (PLAZA 5.0)

Identifier: 17.1.3.1.7
Parent bin: Protein biosynthesis > ribosome biogenesis > small ribosomal subunit (SSU) > SSU proteome

Genes assigned to this bin (3):
- Zjn_sc00001.1.g03320.1.am.mkhc
- Zjn_sc00044.1.g02080.1.sm.mkhc
- Zjn_sc00055.1.g01160.1.am.mkhc
